Photosynthesis > photophosphorylation > chlororespiration > NADH dehydrogenase-like (NDH) complex > subcomplex A > component NdhL
Vaccinium macrocarpon, MapMan bin assignment (PLAZA 5.0)

Identifier: 1.1.8.1.2.5
Parent bin: Photosynthesis > photophosphorylation > chlororespiration > NADH dehydrogenase-like (NDH) complex > subcomplex A

Genes assigned to this bin (1):
- vmacro10662
